AGORA2 Intestinimonas butyriciproducens AF211: Peptide metabolism
Organism: Intestinimonas butyriciproducens AF211
18 reactions and 4 genes.
Reactions are grouped by the subsystem they have in other AGORA2 strains.

1. Hydrolysis of L-alanyl-L-aspartate (ALAASP1c), EC 3.4.11.23
   L-alanyl-L-aspartate + H2O ⇌ L-alanine + L-aspartate  (cytoplasm)
   Genes: IB211_RS14215 or IB211_RS11445 or IB211_RS05525 or IB211_RS11920

2. Hydrolysis of L-alanyl-L-glutamine (ALAGLN1c), EC 3.4.11.23
   L-alanyl-L-glutamine + H2O ⇌ L-alanine + L-glutamine  (cytoplasm)
   Genes: IB211_RS14215 or IB211_RS11445 or IB211_RS11920 or IB211_RS05525

3. Hydrolysis of L-alanyl-L-glutamate (ALAGLU1c), EC 3.4.11.23
   L-alanyl-L-glutamate + H2O ⇌ L-alanine + L-glutamate  (cytoplasm)
   Genes: IB211_RS14215 or IB211_RS11445 or IB211_RS05525 or IB211_RS11920

4. Hydrolysis of L-alanylglycine (ALAGLY1c), EC 3.4.11.23
   L-alanylglycine + H2O ⇌ L-alanine + Glycine  (cytoplasm)
   Genes: IB211_RS14215 or IB211_RS11445 or IB211_RS11920 or IB211_RS05525

5. Hydrolysis of L-alanyl-L-histidine (ALAHIS1c), EC 3.4.11.23
   L-alanyl-L-histidine + H2O ⇌ L-alanine + L-histidine  (cytoplasm)
   Genes: IB211_RS14215 or IB211_RS11445 or IB211_RS11920 or IB211_RS05525

6. Hydrolysis of L-alanyl-L-leucine (ALALEU1c), EC 3.4.11.23
   L-alanyl-L-leucine + H2O ⇌ L-alanine + L-leucine  (cytoplasm)
   Genes: IB211_RS14215 or IB211_RS11445 or IB211_RS11920 or IB211_RS05525

7. Hydrolysis of L-alanyl-L-threonine (ALATHR1c), EC 3.4.11.23
   L-alanyl-L-threonine + H2O ⇌ L-alanine + L-threonine  (cytoplasm)
   Genes: IB211_RS14215 or IB211_RS11445 or IB211_RS05525 or IB211_RS11920

8. Hydrolysis of L-methionyl-L-alanine (METALA1c), EC 3.4.11.23
   H2O + L-methionyl-L-alanine ⇌ L-alanine + L-methionine  (cytoplasm)
   Genes: IB211_RS14215 or IB211_RS11445 or IB211_RS11920 or IB211_RS05525

9. Hydrolysis of Glycyl-L-methionine (GLYMET1c), EC 3.4.11.23
   Glycyl-L-methionine + H2O ⇌ Glycine + L-methionine  (cytoplasm)
   Genes: IB211_RS14215 or IB211_RS11445 or IB211_RS05525 or IB211_RS11920

10. Hydrolysis of Glycyl-L-asparagine (GLYASN1c), EC 3.4.11.23
   Glycyl-L-asparagine + H2O ⇌ L-asparagine + Glycine  (cytoplasm)
   Genes: IB211_RS14215 or IB211_RS11445 or IB211_RS11920 or IB211_RS05525

11. Hydrolysis of Glycyl-L-aspartate (GLYASP1c), EC 3.4.11.23
   Glycyl-L-aspartate + H2O ⇌ L-aspartate + Glycine  (cytoplasm)
   Genes: IB211_RS14215 or IB211_RS11445 or IB211_RS11920 or IB211_RS05525

12. Hydrolysis of Glycyl-L-glutamine (GLYGLN1c), EC 3.4.11.23
   Glycyl-L-glutamine + H2O ⇌ L-glutamine + Glycine  (cytoplasm)
   Genes: IB211_RS14215 or IB211_RS11445 or IB211_RS11920 or IB211_RS05525

13. Hydrolysis of Glycyl-L-glutamate (GLYGLU1c), EC 3.4.11.23
   Glycyl-L-glutamate + H2O ⇌ L-glutamate + Glycine  (cytoplasm)
   Genes: IB211_RS14215 or IB211_RS11445 or IB211_RS11920 or IB211_RS05525

14. Hydrolysis of Glycylleucine (GLYLEUHYDROc), EC 3.4.11.2
   Glycylleucine + H2O ⇌ Glycine + L-leucine  (cytoplasm)
   Genes: IB211_RS14215 or IB211_RS11445 or IB211_RS05525 or IB211_RS11920

15. Hydrolysis of Glycylphenylalanine (GLYPHEHYc), EC 3.4.11.2
   Glycylphenylalanine + H2O ⇌ Glycine + L-phenylalanine  (cytoplasm)
   Genes: IB211_RS14215 or IB211_RS11445 or IB211_RS11920 or IB211_RS05525

16. Hydrolysis of Prolylglycine (GLYPROPRO1c), EC 3.4.13.18
   Glycylproline + H2O ⇌ Glycine + L-proline  (cytoplasm)
   Genes: IB211_RS14215 or IB211_RS11445 or IB211_RS05525 or IB211_RS11920

17. Hydrolysis of Glycyl-L-tyrosine (GLYTYR1c), EC 3.4.11.23
   Glycyl-L-tyrosine + H2O ⇌ Glycine + L-tyrosine  (cytoplasm)
   Genes: IB211_RS14215 or IB211_RS11445 or IB211_RS05525 or IB211_RS11920

18. Gly-Cys aminopeptidase (AMPTASEGC)
   Gly-Cys + H2O → L-cysteine + Glycine  (cytoplasm)
   Genes: IB211_RS14215 or IB211_RS11445 or IB211_RS11920 or IB211_RS05525

Genes: IB211_RS14215, IB211_RS11445, IB211_RS05525, IB211_RS11920